Alanine and aspartate metabolism in Mycobacterium avium 104
Subsystem of AGORA2 Mycobacterium avium 104, a genome-scale metabolic model of Mycobacterium avium 104, version 2.01. It holds 11 reactions and 18 genes.
Reactions are grouped by the subsystem they have in other AGORA2 strains.

1. Alanine dehydrogenase (EC 1.4.1.1)
   L-alanine + H2O + NAD+ <-> H+ + NADH + Ammonium + Pyruvate  (cytoplasm)
   Genes: WP_011725610.1 or MAV_RS17590

2. ala-L[c]:3-oxopropanoate aminotransferase, EC 2.6.1.18
   2-methyl-3-oxopropanoate + L-alanine <-> (S)-3-aminoisobutyric acid + Pyruvate  (cytoplasm)
   Genes: MAV_RS20645

3. Alanine Racemase, EC 5.1.1.1
   L-alanine <-> D-alanine  (cytoplasm)
   Genes: MAV_RS20970 or WP_033718388.1

4. D-alanine--D-alanine ligase (EC 6.3.2.4)
   2 D-alanine + ATP -> ADP + D-Alanyl-D-alanine + H+ + phosphate  (cytoplasm)

5. N-Acetyl-L-Aspartate Amidohydrolase, EC 3.5.1.15
   N-acetyl-L-aspartate(2-) + H2O -> Acetate + L-aspartate  (cytoplasm)
   Genes: MAV_RS11780 or MAV_RS08305

6. Argininosuccinate Synthase, EC 6.3.4.5
   L-aspartate + ATP + L-citrulline -> AMP + N(omega)-(L-Arginino)succinate + H+ + Diphosphate  (cytoplasm)
   Genes: MAV_RS14850 or WP_009977300.1

7. Argininosuccinate Lyase, EC 4.3.2.1
   N(omega)-(L-Arginino)succinate <-> L-arginine + Fumarate  (cytoplasm)
   Genes: WP_011725264.1 or MAV_RS14845

8. Asparagine Synthase (Glutamine-Hydrolysing), EC 6.3.5.4
   L-aspartate + ATP + L-glutamine + H2O -> AMP + L-asparagine + L-glutamate + H+ + Diphosphate  (cytoplasm)
   Genes: MAV_RS14570

9. L-Asparagine Amidohydrolase / Cyanoamino Acid Metabolism / Nitrogen Metabolism Ec:3.5.1.1 Ec:3.5.1.38
   L-asparagine + H2O -> L-aspartate + Ammonium  (cytoplasm)
   Genes: MAV_RS15435 or WP_031348054.1

10. asparagine synthetase, EC 6.3.1.1
   L-aspartate + ATP + Ammonium -> AMP + L-asparagine + H+ + Diphosphate  (cytoplasm)
   Genes: WP_023861632.1

11. Aspartate Transaminase, EC 2.6.1.1
   2-Oxoglutarate + L-aspartate <-> L-glutamate + Oxaloacetate  (cytoplasm)
   Genes: WP_011726063.1 or MAV_RS23155 or WP_009974777.1